Organism: Thalassospira alkalitolerans. Proteins placed by automatic annotation (unreviewed entries).

Sub-pathway: (S)-malate from isocitrate
Step 2 of 2: malate synthase (EC 2.3.3.9). Genes: glcB (TALK_14525, A0A1Y2LA77)
  glyoxylate + acetyl-CoA + H2O = (S)-malate + CoA + H(+) [RHEA:18181]

Pathway: glyoxylate cycle (carbohydrate metabolism) in Thalassospira alkalitolerans.
